Nitrate reduction (assimilation) in Tardiphaga robiniae

Class: Nitrogen metabolism. Proteins placed by automatic annotation (unreviewed entries).

Other members. Genes: A4A58_01125 (A0A161SU52)
